Organism: Biostraticola tofi. Proteins placed by automatic annotation (unreviewed entries).

Sub-pathway: UDP-4-deoxy-4-formamido-beta-L-arabinose from UDP-alpha-D-glucuronate
Step 1 of 3: UDP-glucuronic acid oxidase (UDP-4-keto-hexauronic acid decarboxylating) (EC 1.1.1.305); UDP-4-amino-4-deoxy-L-arabinose formyltransferase (EC 2.1.2.13). Genes: arnA (EDC52_102241, A0A4R3Z4S9)
  UDP-alpha-D-glucuronate + NAD(+) = UDP-beta-L-threo-pentopyranos-4-ulose + CO2 + NADH [RHEA:24702]
  UDP-4-amino-4-deoxy-beta-L-arabinose + (6R)-10-formyltetrahydrofolate = UDP-4-deoxy-4-formamido-beta-L-arabinose + (6S)-5,6,7,8-tetrahydrofolate + H(+) [RHEA:24706]
Step 2 of 3: UDP-4-amino-4-deoxy-L-arabinose aminotransferase (EC 2.6.1.87). Genes: arnB (EDC52_102239, A0A4R3Z1G3)
  UDP-4-amino-4-deoxy-beta-L-arabinose + 2-oxoglutarate = UDP-beta-L-threo-pentopyranos-4-ulose + L-glutamate [RHEA:24710]

Pathway: UDP-4-deoxy-4-formamido-beta-L-arabinose biosynthesis (nucleotide-sugar biosynthesis) in Biostraticola tofi.
